One subsystem of iMK735 (YeastsModels), a genome-scale metabolic model of Yarrowia lipolytica CLIB122: 35 reactions and 25 genes.

- ATP + Choline → ADP + Choline phosphate + H in the cytosol. Choline kinase (EC 2.7.1.32), encoded by YALI0E16907g.
- Choline phosphate + CTP + H → CDPcholine + Diphosphate in the cytosol. choline phosphate cytididyltransferase (EC 2.7.7.15), encoded by YALI0D18271g.
- 0.01 1 2 Diacylglycerol yeast specific + CDPcholine → CMP + H + 0.01 Phosphatidylcholine yeast specific in the cytosol. diacylglycerol cholinephosphotransferase yeast specific (EC 2.7.8.2), encoded by YALI0C10989g.
- CTP + H + 0.01 Phosphatidate yeast specific ⇌ 0.01 CDPdiacylglycerol yeast specific + Diphosphate in the mitochondria. CDP Diacylglycerol synthetase yeast specific mitochondrial (EC 2.7.7.41), encoded by YALI0E14443g.
- 0.01 CDPdiacylglycerol yeast specific + Glycerol 3 phosphate ⇌ CMP + H + 0.01 Phosphatidylglycerophosphate yeast specific in the mitochondria. CDP diacylglycerol serine O phosphatidyltransferae yeast specific mitochondrial (EC 2.7.8.8), encoded by YALI0E14102g.
- H2O + 0.01 Phosphatidylglycerophosphate yeast specific → 0.01 Phosphatidylglycerol yeast specific + Phosphate in the mitochondria. phosphatidylglycerol phosphate phosphatase A yeast specific mitochondrial (EC 3.1.3.27), no gene assigned.
- 0.01 CDPdiacylglycerol yeast specific + 0.01 Phosphatidylglycerol yeast specific → 0.01 Cardiolipin yeast specific + CMP + H in the mitochondria. cardiolipin synthase yeast specific mitochondrial (EC 2.7.8.5), encoded by YALI0F23837g.
- 0.01 CDPdiacylglycerol yeast specific + L Serine ⇌ CMP + H + 0.01 phosphatidylserine yeast specific in the mitochondria. phosphatidylserine synthase yeast specific mitochondrial (EC 2.7.8.8), encoded by YALI0D08514g.
- H + 0.01 phosphatidylserine yeast specific → CO2 + 0.01 phosphatidylethanolamine yeast specific in the mitochondria. phosphatidylserine decarboxylase yeast specific mitochondrial (EC 4.1.1.65), encoded by (YALI0D03480g) or (YALI0D21604g).
- ATP + Ethanolamine → ADP + Ethanolamine phosphate + H in the cytosol. Ethanolamine kinase (EC 2.7.1.82), encoded by YALI0B09515g.
- CTP + Ethanolamine phosphate + H → CDPethanolamine + Diphosphate in the cytosol. phosphoethanolamine cytidyltransferase (EC 2.7.7.14), encoded by YALI0C06303g.
- 0.01 1 2 Diacylglycerol yeast specific + CDPethanolamine ⇌ CMP + H + 0.01 phosphatidylethanolamine yeast specific in the cytosol. Ethanolaminephosphotransferase yeast specific (EC 2.7.8.1), no gene assigned.
- S Adenosyl L methionine + 0.01 phosphatidylethanolamine yeast specific → S Adenosyl L homocysteine + H + 0.01 Phosphatidyl N methylethanolamine yeast specific in the cytosol. phosphatidylethanolamine N methyltransferase yeast specific (EC 2.1.1.17), encoded by YALI0E06061g.
- S Adenosyl L methionine + 0.01 Phosphatidyl N methylethanolamine yeast specific → S Adenosyl L homocysteine + H + 0.01 Phosphatidyl N dimethylethanolamine in the cytosol. methylene fatty acyl phospholipid synthase yeast specific (EC 2.1.1.16), encoded by YALI0E12441g.
- S Adenosyl L methionine + 0.01 Phosphatidyl N dimethylethanolamine → S Adenosyl L homocysteine + H + 0.01 Phosphatidylcholine yeast specific in the cytosol. Phosphatidyl N methylethanolamine N methyltransferase yeast specific (EC 2.1.1.16), encoded by YALI0E12441g.
- 0.02 Decanoyl CoA n C100CoA + 0.06 Dodecanoyl CoA n C120CoA + Glycerol 3 phosphate + 0.17 Hexadecenoyl CoA n C161CoA + 0.09 Octadecynoyl CoA n C182CoA + 0.24 Octadecenoyl CoA n C181CoA + 0.27 Palmitoyl CoA n C160CoA + 0.05 Stearoyl CoA n C180CoA + 0.1 Tetradecanoyl CoA n C140CoA → 0.01 1 Acyl sn glycerol 3 phosphate + CoA in the cytosol. glycerol 3 phosphate acyltransferase glycerol 3 phosphate yeast specific, no gene assigned.
- 0.01 1 Acyl sn glycerol 3 phosphate + 0.02 Decanoyl CoA n C100CoA + 0.06 Dodecanoyl CoA n C120CoA + 0.17 Hexadecenoyl CoA n C161CoA + 0.09 Octadecynoyl CoA n C182CoA + 0.24 Octadecenoyl CoA n C181CoA + 0.27 Palmitoyl CoA n C160CoA + 0.05 Stearoyl CoA n C180CoA + 0.1 Tetradecanoyl CoA n C140CoA → CoA + 0.01 Phosphatidate yeast specific in the cytosol. 1 Acyl glycerol 3 phosphate acyltransferase yeast specific (EC 2.3.1.51), encoded by YALI0E18964g.
- H2O + 0.01 Phosphatidate yeast specific → 0.01 1 2 Diacylglycerol yeast specific + Phosphate in the cytosol. diacylglycerol pyrophosphate phosphatase yeast specific (EC 3.1.3.4), encoded by (YALI0B14531g) or (YALI0D27016g).
- CTP + H + 0.01 Phosphatidate yeast specific ⇌ 0.01 CDPdiacylglycerol yeast specific + Diphosphate in the cytosol. CDP Diacylglycerol synthetase yeast specific (EC 2.7.7.41), encoded by YALI0E14443g.
- 0.01 CDPdiacylglycerol yeast specific + myo → CMP + H + 0.01 phosphatidyl 1D myo inositol yeast specific in the cytosol. phosphatidylinositol synthase yeast specific (EC 2.7.8.11), encoded by YALI0F20328g.
- ATP + 0.01 phosphatidyl 1D myo inositol yeast specific → ADP + H + 0.01 phosphatidyl 1D myo 3 inositol yeast specific in the cytosol. 1 phosphatidylinositol 3 kinase yeast specific (EC 2.7.1.137), encoded by YALI0F09559g.
- ATP + 0.01 phosphatidyl 1D myo 3 inositol yeast specific → ADP + H + 0.01 phosphatidyl 1D myo inositol 3 4 bisphosphate yeast specific in the cytosol. phosphatidylinositol 3 phosphate 4 kinase yeast specific, no gene assigned.
- ATP + 0.01 phosphatidyl 1D myo inositol yeast specific → ADP + H + 0.01 phosphatidyl 1D myo 4 inositol yeast specific in the cytosol. phosphatidylinositol 4 kinase yeast specific (EC 2.7.1.67), encoded by (YALI0B02376g) or (YALI0E28153g).
- ATP + 0.01 phosphatidyl 1D myo 4 inositol yeast specific → ADP + H + 0.01 1 Phosphatidyl D myo inositol 4 5 bisphosphate yeast specific in the cytosol. phosphatidylinositol 4 phosphate 5 kinase yeast specfic (EC 2.7.1.68), encoded by YALI0F23573g.
- H2O + 0.01 1 Phosphatidyl D myo inositol 4 5 bisphosphate yeast specific → 0.01 1 2 Diacylglycerol yeast specific + H + 1D myo Inositol 1 4 5 trisphosphate in the cytosol. 1 phosphatidylinositol 4 5 bisphosphate phosphodiesterase yeast specific (EC 3.1.4.11), encoded by YALI0C04180g.
- 0.01 CDPdiacylglycerol yeast specific + L Serine ⇌ CMP + H + 0.01 phosphatidylserine yeast specific in the cytosol. phosphatidylserine synthase yeast specific (EC 2.7.8.8), encoded by YALI0D08514g.
- ATP + 0.01 Phosphatidate yeast specific → ADP + 0.01 diacylglycerol pyrophosphate yeast specific in the cytosol. phosphatidate kinase yeast specific, no gene assigned.
- 0.01 diacylglycerol pyrophosphate yeast specific + H2O → H + 0.01 Phosphatidate yeast specific + Phosphate in the cytosol. lipid phosphate phosphatase yeast specific, encoded by YALI0B14531g.
- 0.02 Decanoyl CoA n C100CoA + 0.06 Dodecanoyl CoA n C120CoA + Dihydroxyacetone phosphate + 0.17 Hexadecenoyl CoA n C161CoA + 0.09 Octadecynoyl CoA n C182CoA + 0.24 Octadecenoyl CoA n C181CoA + 0.27 Palmitoyl CoA n C160CoA + 0.05 Stearoyl CoA n C180CoA + 0.1 Tetradecanoyl CoA n C140CoA → 0.01 1 Acyl glycerone 3 phosphate yeast specific + CoA in the cytosol. glycerol 3 phosphate acyltransferase glycerone phosphate yeast specific, no gene assigned.
- 0.01 1 Acyl glycerone 3 phosphate yeast specific + H + Nicotinamide adenine dinucleotide phosphate reduced → 0.01 1 Acyl sn glycerol 3 phosphate + NADP+ in the cytosol. acyldihydroxyacetonephosphate reductase yeast specific, encoded by YALI0C00209g.
- D Glucose 6 phosphate → 1D myo Inositol 1 phosphate in the cytosol. myo Inositol 1 phosphate synthase (EC 5.5.1.4), encoded by YALI0B04312g.
- H2O + 1D myo Inositol 1 phosphate → myo + Phosphate in the cytosol. myo inositol 1 phosphatase (EC 3.1.3.25), encoded by YALI0D04378g.
- ATP + 0.01 phosphatidyl 1D myo inositol yeast specific → ADP + H + 0.01 phosphatidyl 1D myo 4 inositol yeast specific in the nucleus. phosphatidylinositol 4 kinase nuclear yeast specifc (EC 2.7.1.67), encoded by (YALI0B02376g) or (YALI0E28153g).
- H + 0.01 phosphatidylserine yeast specific → CO2 + 0.01 phosphatidylethanolamine yeast specific in the Golgi_Apparatus. phosphatidylserine decarboxylase yeast specific Golgi (EC 4.1.1.65), encoded by (YALI0D03480g) or (YALI0D21604g).
- H + 0.01 phosphatidylserine yeast specific → CO2 + 0.01 phosphatidylethanolamine yeast specific in the vacuole. phosphatidylserine decarboxylase yeast specific vacuolar (EC 4.1.1.65), encoded by (YALI0D03480g) or (YALI0D21604g).

Subsystem: Phospholipid Biosynthesis